One subsystem of EMBL GEMs Magnetospirillum caucaseum SO 1, a genome-scale metabolic model of Magnetospirillum caucaseum SO 1: 7 reactions and 6 genes.
The model file names no subsystems; reactions are grouped by the subsystem or pathway that their identifiers have in BiGG, VMH, KEGG or MetaCyc, so a group may be only a fragment of its pathway.

1. D-serine dehydrogenase
   NADP+ + D-Serine <-> 2-Aminomalonate semialdehyde + H+ + NADPH  (cytosol)
   Genes: WP_008615589.1

2. L-serine dehydrogenase, EC 1.1.1.276
   NADP+ + L-Serine <-> 2-Aminomalonate semialdehyde + H+ + NADPH  (cytosol)
   Genes: WP_008615589.1

3. Phosphoglycerate dehydrogenase, EC 1.1.1.95
   3-Phospho-D-glycerate + NAD+ -> 3-Phosphohydroxypyruvate + H+ + NADH  (cytosol)
   Genes: WP_008616160.1 or WP_008617960.1

4. Phosphoserine transaminase, EC 2.6.1.52
   3-Phosphohydroxypyruvate + L-Glutamate -> 2-Oxoglutarate + O-Phospho-L-serine  (cytosol)
   Genes: WP_008617972.1

5. Phosphoserine phosphatase (L-serine), EC 3.1.3.3
   H2O + O-Phospho-L-serine -> Phosphate + L-Serine  (cytosol)
   Genes: WP_008619141.1

6. Glycine hydroxymethyltransferase, reversible, EC 2.1.2.1
   L-Serine + 5,6,7,8-Tetrahydrofolate <-> Glycine + H2O + 5,10-Methylenetetrahydrofolate  (cytosol)
   Genes: WP_008617580.1

7. Glycine C-acetyltransferase, EC 2.3.1.37
   Acetyl-CoA + Glycine <-> L-2-Amino-3-oxobutanoate + CoA  (cytosol)

Genes: WP_008615589.1, WP_008617580.1, WP_008616160.1, WP_008617960.1, WP_008617972.1, WP_008619141.1

Subsystem: Glycine and Serine Metabolism